L-tryptophan biosynthesis in Neptunomonas japonica JAMM 1380

Class: Amino-acid biosynthesis. Proteins placed by automatic annotation (unreviewed entries).

Sub-pathway: L-tryptophan from chorismate
Step 2 of 5: anthranilate phosphoribosyltransferase (EC 2.4.2.18). Genes: trpD (NEJAP_0840, A0A7R6PLS9)
  N-(5-phospho-beta-D-ribosyl)anthranilate + diphosphate = 5-phospho-alpha-D-ribose 1-diphosphate + anthranilate [RHEA:11768]
Step 3 of 5: phosphoribosylanthranilate isomerase (EC 5.3.1.24). Genes: trpF (NEJAP_1476, A0A7R6PTY8)
  N-(5-phospho-beta-D-ribosyl)anthranilate = 1-(2-carboxyphenylamino)-1-deoxy-D-ribulose 5-phosphate [RHEA:21540]
Step 4 of 5: indole-3-glycerol-phosphate synthase (EC 4.1.1.48). Genes: trpC (NEJAP_0841, A0A7R6PSS2)
  1-(2-carboxyphenylamino)-1-deoxy-D-ribulose 5-phosphate + H(+) = (1S,2R)-1-C-(indol-3-yl)glycerol 3-phosphate + CO2 + H2O [RHEA:23476]
Step 5 of 5: tryptophan synthase (EC 4.2.1.20). Genes: trpB (NEJAP_1241, A0A7R6P8H0), trpA (NEJAP_2103, A0A7R6PJ43), trpB (NEJAP_2102, A0A7R6PTB2), trpB (NEJAP_1477, A0A7R6SVD2), trpA (NEJAP_1478, A0A7R6SW58)
  (1S,2R)-1-C-(indol-3-yl)glycerol 3-phosphate + L-serine = D-glyceraldehyde 3-phosphate + L-tryptophan + H2O [RHEA:10532]
